Phytoene biosynthesis in Pseudonocardia kunmingensis

Class: Carotenoid biosynthesis. Proteins placed by automatic annotation (unreviewed entries).

Other members. Genes: FB558_0863 (A0A543DXQ1)
